EMBL GEMs Chromobacterium subtsugae PRAA4 1: Transport, Outer Membrane
Organism: Chromobacterium subtsugae PRAA4 1
26 reactions and 9 genes.
The model file names no subsystems; reactions are grouped by the subsystem or pathway that their identifiers have in BiGG, VMH, KEGG or MetaCyc, so a group may be only a fragment of its pathway.

- 1,4-alpha-D-glucan [extracellular space] => 1,4-alpha-D-glucan [periplasm]. 1,4-alpha-D-glucan transport via diffusion (extracellular to periplasm) irreversible (EC 2.4.1.161), encoded by WP_052941633.1.
- 3,4-Dihydroxybenzoate [extracellular space] <=> 3,4-Dihydroxybenzoate [periplasm]. 3,4DHBZt2, encoded by U6151_RS01605.
- 4-Hydroxybenzoate [extracellular space] <=> 4-Hydroxybenzoate [periplasm]. 4-Hydroxybenzoate transport (extracellular), encoded by WP_047243597.1.
- Arsenate [extracellular space] <=> Arsenate [periplasm]. Arsenate transporter (extracellular to periplasm), encoded by WP_047243597.1.
- Benzoate [extracellular space] <=> Benzoate [periplasm]. Benzoate transport via diffusion (extracellular to periplasm), encoded by WP_047243597.1.
- Chromate [extracellular space] <=> Chromate [periplasm]. Cromate transport via diffusion (extracellular to periplasm), encoded by WP_047243597.1.
- Dodecanoate (n-C12:0) [extracellular space] => Dodecanoate (n-C12:0) [periplasm]. Fatty acid (dodecanoate) transport via facilitated irreversible diffusion (extracellular to periplasm), encoded by U6151_RS13865 or WP_080962109.1.
- Fe-enterobactin [extracellular space] + H+ [periplasm] => H+ [cytosol] + Fe-enterobactin [periplasm]. Fe-enterobactin transport via ton system (extracellular), no gene assigned.
- Guanine [extracellular space] <=> Guanine [periplasm]. Guanine transport via diffusion (extracellular to periplasm), encoded by WP_047243597.1.
- Hexadecanoate (n-C16:0) [extracellular space] => Hexadecanoate (n-C16:0) [periplasm]. Hexadecanoate transport via facilitated irreversible diffusion (extracellular to periplasm), encoded by U6151_RS13865 or WP_080962109.1.
- Hexadecenoate (n-C16:1) [extracellular space] => Hexadecenoate (n-C16:1) [periplasm]. Hexadecenoate transport via facilitated irreversible diffusion (extracellular to periplasm), encoded by U6151_RS13865 or WP_080962109.1.
- 4-Hydroxyphenylacetate [extracellular space] <=> 4-Hydroxyphenylacetate [periplasm]. 4-hydroxyphenylacetate transport via diffusion (extracellular to periplasm), encoded by U6151_RS06795.
- Isobutyrate [extracellular space] <=> Isobutyrate [periplasm]. Isobutyrate transport via diffusion (extracellular to periplasm), encoded by WP_047243597.1.
- KDO(2)-lipid IV(A) [periplasm] => KDO(2)-lipid IV(A) [extracellular space]. KDO(2)-lipid IV A transport via vector (periplasm to extracellular), no gene assigned.
- Maltose [extracellular space] => Maltose [periplasm]. MaltoseMaltotriose transport via diffusion (extracellular to periplasm) irreversible, encoded by WP_052941633.1.
- Octadecanoate (n-C18:0) [extracellular space] => Octadecanoate (n-C18:0) [periplasm]. Octadecanoate transport via facilitated irreversible diffusion (extracellular to periplasm), encoded by U6151_RS13865 or WP_080962109.1.
- Octadecenoate (n-C18:1) [extracellular space] => Octadecenoate (n-C18:1) [periplasm]. Octadecenoate (n-C18:1) transport via facilitated irreversible diffusion (extracellular to periplasm), encoded by U6151_RS13865 or WP_080962109.1.
- Oxalate [extracellular space] <=> Oxalate [periplasm]. Oxalate:Formate antiporter (extracellular to periplasm), encoded by WP_047243597.1.
- H+ [periplasm] + Salmochelin-S4-Fe-III [extracellular space] => H+ [cytosol] + Salmochelin-S4-Fe-III [periplasm]. Salmochelin S4 Fe III transport via ton system extracellular, no gene assigned.
- Toluene [extracellular space] <=> Toluene [periplasm]. Toluene  outer membrane porin transport, encoded by WP_047243597.1.
- Tetradecanoate (n-C14:0) [extracellular space] => Tetradecanoate (n-C14:0) [periplasm]. Tetradecanoate transport via facilitated irreversible diffusion (extracellular to periplasm), encoded by U6151_RS13865 or WP_080962109.1.
- Tetradecenoate (n-C14:1) [extracellular space] => Tetradecenoate (n-C14:1) [periplasm]. Tetradecenoate transport via facilitated irreversible diffusion (extracellular to periplasm), encoded by U6151_RS13865 or WP_080962109.1.
- Novobiocin [extracellular space] <=> Novobiocin [periplasm]. Novobiocin transport via diffusion (extracellular to periplasm), spontaneous (no gene).
- H+ [periplasm] + Novobiocin [periplasm] => H+ [cytosol] + Novobiocin [extracellular space]. Novobiocin transport via TolC system, encoded by U6151_RS04700 and WP_065202715.1 and WP_080770194.1.
- Rifampin [extracellular space] <=> Rifampin [periplasm]. Rifampin transport via diffusion (extracellular to periplasm), spontaneous (no gene).
- H+ [periplasm] + Rifampin [periplasm] => H+ [cytosol] + Rifampin [extracellular space]. Rifampin transport via TolC system, encoded by U6151_RS04700 and WP_065202715.1 and WP_080770194.1.

Genes: WP_052941633.1, U6151_RS01605, WP_047243597.1, U6151_RS13865, WP_080962109.1, U6151_RS06795, U6151_RS04700, WP_065202715.1, WP_080770194.1